N(7)-methylguanine-tRNA biosynthesis in Algoriphagus ornithinivorans

Class: tRNA modification. Proteins placed by automatic annotation (unreviewed entries).

Member: tRNA (guanine(46)-N(7))-methyltransferase (EC 2.1.1.33). Genes: trmB (SAMN04488519_106160, A0A1I5GZ41)
  guanosine(46) in tRNA + S-adenosyl-L-methionine = N(7)-methylguanosine(46) in tRNA + S-adenosyl-L-homocysteine [RHEA:42708]
